Glutathione biosynthesis in Vineibacter terrae

Class: Sulfur metabolism. Proteins placed by automatic annotation (unreviewed entries).

Sub-pathway: glutathione from L-cysteine and L-glutamate
Step 2 of 2: glutathione synthase (EC 6.3.2.3). Genes: gshB (FHP25_22985, A0A5C8PGV2)
  gamma-L-glutamyl-L-cysteine + glycine + ATP = glutathione + ADP + phosphate + H(+) [RHEA:13557]
